One subsystem of EMBL GEMs Gulosibacter molinativorax DSM 13485, a genome-scale metabolic model of Gulosibacter molinativorax DSM 13485: 8 reactions and 8 genes.
The model file names no subsystems; reactions are grouped by the subsystem or pathway that their identifiers have in BiGG, VMH, KEGG or MetaCyc, so a group may be only a fragment of its pathway.

reaction | equation | compartment | EC | gene rule | PMID
Alanyl aminopeptidase (cys-gly) | Cys-Gly + H2O => L-Cysteine + Glycine | cytosol | 3.4.13.18 | WP_026937135.1 or WP_035731474.1 | -
Cysteine synthase  Thiosulfate | O-Acetyl-L-serine + Reduced thioredoxin + Thiosulfate <=> Acetate + L-Cysteine + H+ + Sulfite + Oxidized thioredoxin | cytosol | 2.5.1.47, 2.5.1.49, 4.2.99.8 | - | -
Sulfate adenyltransferase | ATP + GTP + H2O + Sulfate => Adenosine 5'-phosphosulfate + GDP + Phosphate + Diphosphate | cytosol | 2.7.7.4 | WP_026937631.1 | -
Adenylyl-sulfate kinase | Adenosine 5'-phosphosulfate + ATP => ADP + H+ + 3'-Phosphoadenylyl sulfate | cytosol | 2.7.1.25 | WP_084147641.1 | -
Phosphoadenylyl-sulfate reductase (thioredoxin) | 3'-Phosphoadenylyl sulfate + Reduced thioredoxin => 2 H+ + Adenosine 3',5'-bisphosphate + Sulfite + Oxidized thioredoxin | cytosol | 1.8.4.8 | WP_026937074.1 or WP_026937734.1 | -
3',5'-bisphosphate nucleotidase | H2O + Adenosine 3',5'-bisphosphate => AMP + Phosphate | cytosol | 3.1.3.7 | - | -
Serine O-acetyltransferase | Acetyl-CoA + L-Serine <=> O-Acetyl-L-serine + CoA | cytosol | 2.3.1.30 | WP_051265794.1 | -
Cysteine synthase | O-Acetyl-L-serine + Hydrogen sulfide => Acetate + L-Cysteine + H+ | cytosol | 2.5.1.65 | WP_026935593.1 | -

Genes: WP_084147641.1, WP_026937135.1, WP_035731474.1, WP_026935593.1, WP_026937074.1, WP_026937734.1, WP_026937631.1, WP_051265794.1

Subsystem: Cysteine Metabolism